Organism: Coffea canephora
Source: MapMan bin assignment (PLAZA 5.0)

Genes assigned to this bin (1):
- Cc06_g10290

MapMan bin: RNA processing > pre-mRNA splicing > spliceosome-associated non-snRNP MOS4-associated complex (MAC) > associated components > component SKIP/MAC6
Identifier: 16.2.5.2.2
Parent bin: RNA processing > pre-mRNA splicing > spliceosome-associated non-snRNP MOS4-associated complex (MAC) > associated components
